Ether lipid metabolism - Ralstonia wenshanensis
KEGG pathway rwe00565
Organism: Ralstonia wenshanensis (Prokaryotes > Bacteria > Betaproteobacteria > Ralstonia)
Genes are placed on KEGG's reference pathway by orthology. The organism may not use every step.
Only part of this genome's gene assignments is listed here.
Class: Metabolism > Lipid metabolism

Reactions:
O-1-Alk-1-enyl-2-acyl-sn-glycero-3-phosphoethanolamine => 1-Alkenyl-2-acylglycerol. O-1-Alk-1-enyl-2-acyl-sn-glycero-3-phosphoethanolamine + H2O <=> 1-Alkenyl-2-acylglycerol + Ethanolamine phosphate (R07381, EC 3.1.4.3). Catalysed by phospholipase C: KOL96_05610, KOL96_06745, KOL96_08860, KOL96_20840.
